AMP biosynthesis via salvage pathway in Heterodermia speciosa

Class: Purine metabolism. Proteins placed by automatic annotation (unreviewed entries).

Sub-pathway: AMP from adenine
Step 1 of 1: adenine phosphoribosyltransferase (EC 2.4.2.7). Genes: APT1 (HETSPECPRED_001220, A0A8H3ESV9)
  AMP + diphosphate = 5-phospho-alpha-D-ribose 1-diphosphate + adenine [RHEA:16609]

Sub-pathway: AMP from adenosine
Step 1 of 1: adenosine kinase (EC 2.7.1.20). Genes: ADO1 (HETSPECPRED_005098, A0A8H3IKU7)
  adenosine + ATP = AMP + ADP + H(+) [RHEA:20824]
